XMP biosynthesis via salvage pathway in Haematobacter genomosp. 1

Class: Purine metabolism. Proteins placed by automatic annotation (unreviewed entries).

Sub-pathway: XMP from xanthine
Step 1 of 1: xanthine phosphoribosyltransferase (EC 2.4.2.22); hypoxanthine phosphoribosyltransferase (EC 2.4.2.8). Genes: gpt (CDV49_09150, A0A212ACD7)
  XMP + diphosphate = xanthine + 5-phospho-alpha-D-ribose 1-diphosphate [RHEA:10800]
  IMP + diphosphate = hypoxanthine + 5-phospho-alpha-D-ribose 1-diphosphate [RHEA:17973]
  GMP + diphosphate = guanine + 5-phospho-alpha-D-ribose 1-diphosphate [RHEA:25424]
